Betaine biosynthesis via choline pathway in Nonomuraea solani

Class: Amine and polyamine biosynthesis. Proteins placed by automatic annotation (unreviewed entries).

Sub-pathway: betaine aldehyde from choline (cytochrome c reductase route)
Step 1 of 1: choline dehydrogenase (EC 1.1.99.1). Genes: SAMN05444920_103148 (A0A1H6B4C8)
  choline + A = betaine aldehyde + AH2 [RHEA:17433]
